MapMan bin: RNA biosynthesis > transcriptional regulation > transcription factor (C3H-ZF)
Species: Trifolium pratense
Database: MapMan bin assignment (PLAZA 5.0)
Identifier: 15.5.16
Parent bin: RNA biosynthesis > transcriptional regulation

Genes assigned to this bin (33):
- TPR.G14163
- TPR.G37341
- TPR.G1791
- TPR.G19040
- TPR.G3788
- TPR.G1936
- TPR.G16508
- TPR.G2769
- TPR.G9472
- TPR.G32253
- TPR.G14647
- TPR.G30345
- TPR.G37533
- TPR.G25625
- TPR.G14619
- TPR.G31
- TPR.G20256
- TPR.G27748
- TPR.G34650
- TPR.G15543
- TPR.G17575
- TPR.G30055
- TPR.G10694
- TPR.G3329
- TPR.G4857
- TPR.G30139
- TPR.G35517
- TPR.G9190
- TPR.G18212
- TPR.G35662
- TPR.G14423
- TPR.G38054
- TPR.G33955
